A KEGG organism pathway
Organism: Fusobacterium varium (Prokaryotes > Bacteria > Fusobacteriota > Fusobacterium)
Genes are placed on KEGG's reference pathway by orthology. The organism may not use every step.

[Reactions]
- L-Tryptophan => Indole. L-Tryptophan + H2O <=> Indole + Pyruvate + Ammonia (R00673, EC 4.1.99.1). Catalysed by tryptophanase: tnaA (FV113G1_02940).
- (Indol-3-yl)acetamide => Indole-3-acetate. (Indol-3-yl)acetamide + H2O <=> Indole-3-acetate + Ammonia (R03096, EC 3.5.1.4). Catalysed by amidase: FV113G1_33720.
- 3-Indoleacetonitrile => Indole-3-acetate. 3-Indoleacetonitrile + 2 H2O <=> Indole-3-acetate + Ammonia (R03093, EC 3.5.5.1). Catalysed by nitrilase: FV113G1_30960.
- Acetoacetyl-CoA => Acetyl-CoA. 2 Acetyl-CoA <=> CoA + Acetoacetyl-CoA (R00238, EC 2.3.1.9). Catalysed by acetyl-CoA C-acetyltransferase: FV113G1_11850, FV113G1_21610.

This pathway is Tryptophan metabolism - Fusobacterium varium.
KEGG pathway fva00380
Class: Metabolism > Amino acid metabolism
